IMP biosynthesis via de novo pathway in Lancefieldella parvula DSM 20469

Class: Purine metabolism. Proteins placed by automatic annotation (unreviewed entries).

Sub-pathway: IMP from 5-formamido-1-(5-phospho-D-ribosyl)imidazole-4-carboxamide
Step 1 of 1: IMP cyclohydrolase (EC 3.5.4.10); phosphoribosylaminoimidazolecarboxamide formyltransferase (EC 2.1.2.3). Genes: purH (Apar_1330, C8W8G3)
  IMP + H2O = 5-formamido-1-(5-phospho-D-ribosyl)imidazole-4-carboxamide [RHEA:18445]
  (6R)-10-formyltetrahydrofolate + 5-amino-1-(5-phospho-beta-D-ribosyl)imidazole-4-carboxamide = 5-formamido-1-(5-phospho-D-ribosyl)imidazole-4-carboxamide + (6S)-5,6,7,8-tetrahydrofolate [RHEA:22192]

Sub-pathway: N(1)-(5-phospho-D-ribosyl)glycinamide from 5-phospho-alpha-D-ribose 1-diphosphate
Step 1 of 2: amidophosphoribosyltransferase (EC 2.4.2.14). Genes: purF (Apar_0033, C8W8N4)
  5-phospho-beta-D-ribosylamine + L-glutamate + diphosphate = 5-phospho-alpha-D-ribose 1-diphosphate + L-glutamine + H2O [RHEA:14905]
Step 2 of 2: phosphoribosylamine--glycine ligase (EC 6.3.4.13). Genes: purD (Apar_0026, C8W8M7)
  5-phospho-beta-D-ribosylamine + glycine + ATP = N(1)-(5-phospho-beta-D-ribosyl)glycinamide + ADP + phosphate + H(+) [RHEA:17453]

Sub-pathway: N(2)-formyl-N(1)-(5-phospho-D-ribosyl)glycinamide from N(1)-(5-phospho-D-ribosyl)glycinamide (10-formyl THF route)
Step 1 of 1: phosphoribosylglycinamide formyltransferase 1 (EC 2.1.2.2). Genes: purN (Apar_0035, C8W8N6)
  N(1)-(5-phospho-beta-D-ribosyl)glycinamide + (6R)-10-formyltetrahydrofolate = N(2)-formyl-N(1)-(5-phospho-beta-D-ribosyl)glycinamide + (6S)-5,6,7,8-tetrahydrofolate + H(+) [RHEA:15053]

Sub-pathway: 5-amino-1-(5-phospho-D-ribosyl)imidazole from N(2)-formyl-N(1)-(5-phospho-D-ribosyl)glycinamide
Step 2 of 2: phosphoribosylformylglycinamidine cyclo-ligase (EC 6.3.3.1). Genes: purM (Apar_0034, C8W8N5)
  2-formamido-N(1)-(5-O-phospho-beta-D-ribosyl)acetamidine + ATP = 5-amino-1-(5-phospho-beta-D-ribosyl)imidazole + ADP + phosphate + H(+) [RHEA:23032]

Sub-pathway: 5-amino-1-(5-phospho-D-ribosyl)imidazole-4-carboxylate from 5-amino-1-(5-phospho-D-ribosyl)imidazole (N5-CAIR route)
Step 2 of 2: 5-(carboxyamino)imidazole ribonucleotide mutase (EC 5.4.99.18). Genes: purE (Apar_0031, C8W8N2)
  5-carboxyamino-1-(5-phospho-D-ribosyl)imidazole + H(+) = 5-amino-1-(5-phospho-D-ribosyl)imidazole-4-carboxylate [RHEA:13193]

Sub-pathway: 5-amino-1-(5-phospho-D-ribosyl)imidazole-4-carboxamide from 5-amino-1-(5-phospho-D-ribosyl)imidazole-4-carboxylate
Step 1 of 2: phosphoribosylaminoimidazolesuccinocarboxamide synthase (EC 6.3.2.6). Genes: purC (Apar_1347, C8W8I0)
  5-amino-1-(5-phospho-D-ribosyl)imidazole-4-carboxylate + L-aspartate + ATP = (2S)-2-[5-amino-1-(5-phospho-beta-D-ribosyl)imidazole-4-carboxamido]succinate + ADP + phosphate + 2 H(+) [RHEA:22628]
Step 2 of 2: adenylosuccinate lyase (EC 4.3.2.2). Genes: Apar_1351 (C8W8I4)
  N(6)-(1,2-dicarboxyethyl)-AMP = fumarate + AMP [RHEA:16853]
  (2S)-2-[5-amino-1-(5-phospho-beta-D-ribosyl)imidazole-4-carboxamido]succinate = 5-amino-1-(5-phospho-beta-D-ribosyl)imidazole-4-carboxamide + fumarate [RHEA:23920]
